Degradation of flavonoids - Pseudomonas knackmussii
KEGG pathway pkc00946
Organism: Pseudomonas knackmussii (Prokaryotes > Bacteria > other Gammaproteobacteria > Pseudomonas)
The steps and any description are KEGG's general ones. This genome's genes are matched to them by orthology.
Class: Metabolism > Biosynthesis of other secondary metabolites

[Reactions]
Naringenin <=> 5,7,8-Trihydroxy-2-(4-hydroxyphenyl)-2,3-dihydro-4H-chromen-4-one (R13074). Catalysed by naringenin degradation protein FdeD: PKB_2373.
5,7,8-Trihydroxy-2-(4-hydroxyphenyl)-2,3-dihydro-4H-chromen-4-one <=> (2E,4E)-2,4-Dihydroxy-4-[6-(4-hydroxyphenyl)-2,4-dioxodihydro-2H-pyran-3(4H)-ylidene]but-2-enoate (R13075). Catalysed by naringenin degradation protein FdeC: PKB_2372; naringenin degradation protein FdeH: PKB_2383.
(2E,4E)-2,4-Dihydroxy-4-[6-(4-hydroxyphenyl)-2,4-dioxodihydro-2H-pyran-3(4H)-ylidene]but-2-enoate => Oxaloacetate + 5-(4-Hydroxyphenyl)-3-oxovalero-delta-lactone. (2E,4E)-2,4-Dihydroxy-4-[6-(4-hydroxyphenyl)-2,4-dioxodihydro-2H-pyran-3(4H)-ylidene]but-2-enoate + H2O <=> 5-(4-Hydroxyphenyl)-3-oxovalero-delta-lactone + Oxaloacetate (R13076). Catalysed by naringenin degradation protein FdeJ: PKB_2385.
5-(4-Hydroxyphenyl)-3-oxovalero-delta-lactone => 5-Hydroxy-5-(4-hydroxyphenyl)-3-oxopentanoate. 5-(4-Hydroxyphenyl)-3-oxovalero-delta-lactone + H2O <=> 5-Hydroxy-5-(4-hydroxyphenyl)-3-oxopentanoate (R13077). Catalysed by naringenin degradation protein FdeB: PKB_2363.
5-Hydroxy-5-(4-hydroxyphenyl)-3-oxopentanoate => 4-Hydroxy-4-(4-hydroxyphenyl)-butan-2-one. 5-Hydroxy-5-(4-hydroxyphenyl)-3-oxopentanoate <=> 4-Hydroxy-4-(4-hydroxyphenyl)-butan-2-one + CO2 (R13078). Catalysed by naringenin degradation protein FdeI: PKB_2384.
4-Hydroxy-4-(4-hydroxyphenyl)-butan-2-one => 4-Hydroxycinnamoylmethane. 4-Hydroxy-4-(4-hydroxyphenyl)-butan-2-one <=> 4-Hydroxycinnamoylmethane + H2O (R13079). Catalysed by naringenin degradation protein FdeI: PKB_2384.
Daidzin => Daidzein. Daidzin + H2O <=> Daidzein + beta-D-Glucose (R13051, EC 3.2.1.21). Catalysed by beta-glucosidase: bglX (PKB_1678).
Genistin => Genistein. Genistin + H2O <=> Genistein + beta-D-Glucose (R13052, EC 3.2.1.21). Catalysed by beta-glucosidase: bglX.
Isoquercitrin => Quercetin. Isoquercitrin + H2O <=> Quercetin + beta-D-Glucose (R13065, EC 3.2.1.21). Catalysed by beta-glucosidase: bglX.
Naringenin 7-O-beta-D-glucoside => Naringenin. Naringenin 7-O-beta-D-glucoside + H2O <=> Naringenin + beta-D-Glucose (R13081, EC 3.2.1.21). Catalysed by beta-glucosidase: bglX.
